Organism: Rattus norvegicus (translated from human by orthology)

Regulation collected from pathway and interaction resources:
1. Sp1 (Transcription factor Sp1) induces transcription of [this gene product] [ExTRI, NTNU.Curated, TRRUST, DoRothEA confidence D; PMID 12900388, 24525018]
2. A0A0G2JSI8 regulates transcription of [this gene product] [HTRIdb; PMID 20610535]
3. A0A8I5ZW83 induces transcription of [this gene product] [ExTRI, NTNU.Curated; PMID 12900388]
4. Nr3c1 induces transcription of [this gene product] [ENCODE-proximal, GOA; PMID 17081986]
5. Tp53 (Cellular tumor antigen p53) induces transcription of [this gene product] [ExTRI, GEREDB, NTNU.Curated; PMID 11481326]

Target: Slc19a2
Identifier: A0A8I5ZVN5